Pathway: Propanoate metabolism - Talaromyces marneffei
KEGG pathway tmf00640
Organism: Talaromyces marneffei (Eukaryotes > Fungi > Ascomycetes > Eurotiomycetes)
Projected from a reference pathway through KEGG orthologs, so not all of it need apply to this organism.
Class: Metabolism > Carbohydrate metabolism

[Malonate semialdehyde pathway, propanoyl-CoA => acetyl-CoA (module M00013, partly present)]
(1) Propanoyl-CoA <=> Propenoyl-CoA. Reaction R04432 or R12356. No gene is listed for this step.
(2) Propenoyl-CoA <=> 3-Hydroxypropionyl-CoA. 3-Hydroxypropionyl-CoA <=> Propenoyl-CoA + H2O (R03045, EC 4.2.1.17, 4.2.1.-). Catalysed by enoyl-CoA hydratase: EYB26_003503; multifunctional beta-oxidation protein: EYB26_004895.
(3) 3-Hydroxypropionyl-CoA => 3-Hydroxypropanoate. 3-Hydroxypropanoate + CoA <=> 3-Hydroxypropionyl-CoA + H2O (R03158, EC 3.1.2.4). Catalysed by 3-hydroxyisobutyryl-CoA hydrolase: EYB26_001845.
(4) 3-Hydroxypropanoate <=> 3-Oxopropanoate. 3-Hydroxypropanoate + NAD+ <=> 3-Oxopropanoate + NADH + H+ (R01608, EC 1.1.1.59). Catalysed by 3-hydroxyisobutyrate/3-hydroxypropionate dehydrogenase: EYB26_001108, EYB26_006775, EYB26_008423, EYB26_006771.
(5) 3-Oxopropanoate => Acetyl-CoA. 3-Oxopropanoate + CoA + NAD+ <=> Acetyl-CoA + CO2 + NADH + H+ (R00705, EC 1.2.1.18, 1.2.1.27). Catalysed by malonate-semialdehyde dehydrogenase (acetylating) / methylmalonate-semialdehyde dehydrogenase: EYB26_005196. Alternatively: 3-Oxopropanoate + CoA + NADP+ <=> Acetyl-CoA + CO2 + NADPH + H+ (R00706, EC 1.2.1.18). Catalysed by malonate-semialdehyde dehydrogenase (acetylating) / methylmalonate-semialdehyde dehydrogenase: EYB26_005196.

[Further reactions]
* 2-Methylcitrate => (Z)-But-2-ene-1,2,3-tricarboxylate. 2-Methylcitrate <=> (Z)-But-2-ene-1,2,3-tricarboxylate + H2O (R04424, EC 4.2.1.79). Catalysed by 2-methylcitrate dehydratase: EYB26_000201.
* (2S,3R)-3-Hydroxybutane-1,2,3-tricarboxylate <=> Succinate. (2S,3R)-3-Hydroxybutane-1,2,3-tricarboxylate <=> Pyruvate + Succinate (R00409, EC 4.1.3.30). Catalysed by methylisocitrate lyase: EYB26_002639, EYB26_006861.
* Propanoyl-CoA <=> Propionyladenylate. Propionyladenylate + CoA <=> AMP + Propanoyl-CoA (R00926, EC 6.2.1.1, 6.2.1.17). Catalysed by acetyl-CoA synthetase: EYB26_005323; propionyl-CoA synthetase: EYB26_005667.
* Propionyladenylate <=> Propanoate. ATP + Propanoate <=> Diphosphate + Propionyladenylate (R01354, EC 6.2.1.1, 6.2.1.17). Catalysed by acetyl-CoA synthetase: EYB26_005323; propionyl-CoA synthetase: EYB26_005667.
* Thiamin diphosphate + 2-Oxobutanoate => 2-(alpha-Hydroxypropyl)thiamine diphosphate. 2-Oxobutanoate + Thiamin diphosphate <=> 2-(alpha-Hydroxypropyl)thiamine diphosphate + CO2 (R10996, EC 1.2.4.4). Catalysed by 2-oxoisovalerate dehydrogenase E1 component subunit alpha: EYB26_002634; 2-oxoisovalerate dehydrogenase E1 component subunit beta: EYB26_001646.
* 2-(alpha-Hydroxypropyl)thiamine diphosphate + Enzyme N6-(lipoyl)lysine <=> Enzyme N6-(S-propyldihydrolipoyl)lysine + Thiamin diphosphate (R10997, EC 1.2.4.4). Catalysed by 2-oxoisovalerate dehydrogenase E1 component subunit alpha: EYB26_002634; 2-oxoisovalerate dehydrogenase E1 component subunit beta: EYB26_001646.
* Enzyme N6-(S-propyldihydrolipoyl)lysine => Enzyme N6-(dihydrolipoyl)lysine + Propanoyl-CoA. Propanoyl-CoA + Enzyme N6-(dihydrolipoyl)lysine <=> CoA + Enzyme N6-(S-propyldihydrolipoyl)lysine (R10998, EC 2.3.1.168). Catalysed by 2-oxoisovalerate dehydrogenase E2 component (dihydrolipoyl transacylase): EYB26_005421.
* Enzyme N6-(dihydrolipoyl)lysine => Enzyme N6-(lipoyl)lysine. Enzyme N6-(dihydrolipoyl)lysine + NAD+ <=> Enzyme N6-(lipoyl)lysine + NADH + H+ (R07618, EC 1.8.1.4). Catalysed by dihydrolipoyl dehydrogenase: EYB26_004808.
* Propanoate <=> Propanoyl phosphate. ATP + Propanoate <=> ADP + Propanoyl phosphate (R01353, EC 2.7.2.1). Catalysed by acetate kinase: EYB26_000832.
* beta-Alanine <=> 3-Oxopropanoate. beta-Alanine + 2-Oxoglutarate <=> 3-Oxopropanoate + L-Glutamate (R00908, EC 2.6.1.19). Catalysed by 4-aminobutyrate aminotransferase / (S)-3-amino-2-methylpropionate transaminase: EYB26_004510.
* Acetyl-CoA => Malonyl-CoA. ATP + Acetyl-CoA + HCO3- <=> ADP + Orthophosphate + Malonyl-CoA (R00742, EC 6.4.1.2). Catalysed by acetyl-CoA carboxylase / biotin carboxylase 1: EYB26_005751.
* (S)-Methylmalonate semialdehyde => Propanoyl-CoA. (S)-Methylmalonate semialdehyde + CoA + NAD+ <=> Propanoyl-CoA + CO2 + NADH + H+ (R00935, EC 1.2.1.27). Catalysed by malonate-semialdehyde dehydrogenase (acetylating) / methylmalonate-semialdehyde dehydrogenase: EYB26_005196.
* Succinate <=> Succinyl-CoA. GTP + Succinate + CoA <=> GDP + Orthophosphate + Succinyl-CoA (R00432, EC 6.2.1.4). Catalysed by succinyl-CoA synthetase alpha subunit: EYB26_004541, EYB26_005469; succinyl-CoA synthetase beta subunit: EYB26_004628.
